Organism: Candidatus Chryseobacterium massiliense. Proteins placed by automatic annotation (unreviewed entries).

Member: UDP-3-O-(3-hydroxymyristoyl)glucosamine N-acyltransferase (EC 2.3.1.191). Genes: lpxD (DRF68_01140, A0A3D9BHF6)
  a UDP-3-O-[(3R)-3-hydroxyacyl]-alpha-D-glucosamine + a (3R)-hydroxyacyl-[ACP] = a UDP-2-N,3-O-bis[(3R)-3-hydroxyacyl]-alpha-D-glucosamine + holo-[ACP] + H(+) [RHEA:53836]

Pathway: LPS lipid A biosynthesis (bacterial outer membrane biogenesis) in Candidatus Chryseobacterium massiliense.
